One subsystem of 753.27 (emmamglass/PATHGENN), a genome-scale metabolic model of Pasteurella canis: 10 reactions and 14 genes.
The model file names no subsystems; reactions are grouped by the subsystem or pathway that their identifiers have in BiGG, VMH, KEGG or MetaCyc, so a group may be only a fragment of its pathway.
Identifiers like cfm:BJL90_18620 are KEGG genes, often of other species, which seem to stand in for this genome's matching genes.

reaction | equation | compartment | EC | gene rule | PMID
N-Succinyl-L-2,6-Diaminoheptanedioate:2-Oxoglutarate Amino-Transferase | N-Succinyl-L-2,6-diaminopimelate + 2-Oxoglutarate <-> N-Succinyl-L-2-amino-6-oxopimelate + L-Glutamate | cytosol | 2.6.1.17 | pdag:4362423_00212 | -
2-Aminoadipic Aminotransferase | L-2-Aminoadipate + 2-Oxoglutarate <-> L-Glutamate + 2-Oxoadipate | cytosol | 2.6.1.39 | cfm:BJL90_18620 | -
Succinyl-Coa:2,3,4,5-Tetrahydropyridine-2,6-Dicarboxylate N-Succinyltransferase | tetrahydrodipicolinate + H2O + Succinyl-CoA <-> N-Succinyl-L-2-amino-6-oxopimelate + CoA | cytosol | 2.3.1.117 | pdag:4362423_00723 or sper:EW093_11820 | -
N-Succinyl-LL-2,6-diaminoheptanedioate amidohydrolase | N-Succinyl-L-2,6-diaminopimelate + H2O <-> LL-2,6-Diaminopimelate + Succinate | cytosol | 3.5.1.18 | ths:TES1_1613 or pdag:4362423_00253 | -
DAPE | LL-2,6-Diaminopimelate <-> meso-2,6-Diaminopimelate | cytosol | 5.1.1.7 | pdag:4362423_02052 | -
DAP-decarboxylase | meso-2,6-Diaminopimelate + H+ -> CO2 + L-Lysine | cytosol | 4.1.1.20 | pdag:4362423_01449 | -
Udp-N-Acetylmuramoyl-L-Alanyl-D-Glutamate:(L)-Meso-2,6-Diaminoheptanedioate Gamma-Ligase (Adp-Forming) | ATP + meso-2,6-Diaminopimelate + UDP-N-acetylmuramoyl-L-alanyl-D-glutamate -> UDP-N-acetylmuramoyl-L-alanyl-D-gamma-glutamyl-meso-2-6-diaminopimelate + ADP + Phosphate + H+ | cytosol | 6.3.2.13 | pmu:PM0137 | -
UDP-N-acetylmuramoyl-L-alanyl-D-glutamyl-meso-2,6-diaminopimeloyl-D-alanyl-D-alanine synthetase | Ala-Ala + UDP-N-acetylmuramoyl-L-alanyl-D-gamma-glutamyl-meso-2-6-diaminopimelate + ATP <-> UDP-N-acetylmuramoyl-L-alanyl-D-glutamyl-6-carboxy-L-lysyl-D-alanyl- D-alanine + ADP + Phosphate + H+ | cytosol | 6.3.2.10, 6.3.2.15 | hmo:HM1_1592 or pmv:PMCN06_1164 or thu:AC731_011185 or halk:CUU95_12670 | -
(S)-2,3,4,5-tetrahydropyridine-2,6-dicarboxylate:NAD(P)+ oxidoreductase | NAD + tetrahydrodipicolinate <-> Dihydrodipicolinate + NADH + H+ | cytosol | 1.3.1.26 | pmu:PM0726 | -
(S)-2,3,4,5-tetrahydropyridine-2,6-dicarboxylate:NAD(P)+ oxidoreductase | NADP + tetrahydrodipicolinate <-> NADPH + H+ + Dihydrodipicolinate | cytosol | 1.3.1.26 | pmu:PM0726 | -

Subsystem: Lysine biosynthesis